Carbon fixation in photosynthetic organisms - Corallococcus exiguus
KEGG pathway cexi00710
Organism: Corallococcus exiguus (Prokaryotes > Bacteria > Myxococcota > Corallococcus)
Derived from the reference map by orthology, which does not show that the pathway is active here.
Class: Metabolism > Energy metabolism

CAM (Crassulacean acid metabolism), dark (module M00168, complete in this genome)
1) Phosphoenolpyruvate + CO2 => Oxaloacetate. Orthophosphate + Oxaloacetate <=> H2O + Phosphoenolpyruvate + CO2 (R00345, EC 4.1.1.31). Catalysed by phosphoenolpyruvate carboxylase: ACN6A2_41405.
2) Oxaloacetate => (S)-Malate. (S)-Malate + NAD+ <=> Oxaloacetate + NADH + H+ (R00342, EC 1.1.1.37). Catalysed by malate dehydrogenase: mdh (ACN6A2_40020).

Reductive pentose phosphate cycle (Calvin cycle) (module M00165, partly present)
1) CO2 + D-Ribulose 1,5-bisphosphate => 3-Phospho-D-glycerate. Reaction R00024. No gene is listed for this step.
2) 3-Phospho-D-glycerate => 3-Phospho-D-glyceroyl phosphate. ATP + 3-Phospho-D-glycerate <=> ADP + 3-Phospho-D-glyceroyl phosphate (R01512, EC 2.7.2.3). Catalysed by phosphoglycerate kinase: ACN6A2_32320.
3) 3-Phospho-D-glyceroyl phosphate => D-Glyceraldehyde 3-phosphate. D-Glyceraldehyde 3-phosphate + Orthophosphate + NAD+ <=> 3-Phospho-D-glyceroyl phosphate + NADH + H+ (R01061, EC 1.2.1.12). Catalysed by glyceraldehyde 3-phosphate dehydrogenase (phosphorylating): gap (ACN6A2_32315).
4) D-Glyceraldehyde 3-phosphate <=> Glycerone phosphate (R01015, EC 5.3.1.1). Catalysed by triosephosphate isomerase (TIM): tpiA (ACN6A2_32325).
5) D-Glyceraldehyde 3-phosphate + Glycerone phosphate => D-Fructose 1,6-bisphosphate. D-Fructose 1,6-bisphosphate <=> Glycerone phosphate + D-Glyceraldehyde 3-phosphate (R01068, EC 4.1.2.13). Catalysed by fructose-bisphosphate aldolase, class I: ACN6A2_34605; fructose-bisphosphate aldolase, class II: ACN6A2_00555; fructose-bisphosphate aldolase, class I: ACN6A2_38900.
6) D-Fructose 1,6-bisphosphate => D-Fructose 6-phosphate. D-Fructose 1,6-bisphosphate + H2O <=> D-Fructose 6-phosphate + Orthophosphate (R00762, EC 3.1.3.11). Catalysed by fructose-1,6-bisphosphatase II: glpX (ACN6A2_33895).
7) D-Fructose 6-phosphate + D-Glyceraldehyde 3-phosphate <=> D-Erythrose 4-phosphate + D-Xylulose 5-phosphate (R01067, EC 2.2.1.1). Catalysed by transketolase: ACN6A2_06715, ACN6A2_06720, tkt (ACN6A2_18375), ACN6A2_24255.
8) D-Erythrose 4-phosphate + Glycerone phosphate => Sedoheptulose 1,7-bisphosphate. Sedoheptulose 1,7-bisphosphate <=> Glycerone phosphate + D-Erythrose 4-phosphate (R01829, EC 4.1.2.13). Catalysed by fructose-bisphosphate aldolase, class I: ACN6A2_34605; fructose-bisphosphate aldolase, class II: ACN6A2_00555; fructose-bisphosphate aldolase, class I: ACN6A2_38900.
9) From the product of step 7: D-Erythrose 4-phosphate + D-Fructose 6-phosphate => Sedoheptulose 7-phosphate + D-Glyceraldehyde 3-phosphate. Sedoheptulose 7-phosphate + D-Glyceraldehyde 3-phosphate <=> D-Erythrose 4-phosphate + D-Fructose 6-phosphate (R08575, EC 2.2.1.2). Catalysed by transaldolase: tal (ACN6A2_24250), fsa (ACN6A2_25755).
10) From the product of step 8: Sedoheptulose 1,7-bisphosphate => Sedoheptulose 7-phosphate. Reaction R01845. No gene is listed for this step.
11) Sedoheptulose 7-phosphate + D-Glyceraldehyde 3-phosphate <=> D-Ribose 5-phosphate + D-Xylulose 5-phosphate (R01641, EC 2.2.1.1). Catalysed by transketolase: ACN6A2_06715, ACN6A2_06720, tkt, ACN6A2_24255.
12) D-Ribose 5-phosphate <=> D-Ribulose 5-phosphate (R01056, EC 5.3.1.6). Catalysed by ribose 5-phosphate isomerase A: rpiA (ACN6A2_24940); ribose 5-phosphate isomerase B: rpiB (ACN6A2_03550).
13) From the product of step 11: D-Xylulose 5-phosphate => D-Ribulose 5-phosphate. D-Ribulose 5-phosphate <=> D-Xylulose 5-phosphate (R01529, EC 5.1.3.1). Catalysed by ribulose-phosphate 3-epimerase: rpe (ACN6A2_23535).
14) D-Ribulose 5-phosphate => D-Ribulose 1,5-bisphosphate. Reaction R01523. No gene is listed for this step.

Modules complete in this genome
* CAM (Crassulacean acid metabolism), dark (M00168)
